Organism: Eptatretus burgeri. Proteins placed by automatic annotation (unreviewed entries).

Member: aminocarboxymuconate-semialdehyde decarboxylase (EC 4.1.1.45). Genes: ENSEBUG00000004511.1 (A0A8C4NJJ2)
  (2Z,4Z)-2-amino-3-carboxymuconate 6-semialdehyde + H(+) = 2-aminomuconate 6-semialdehyde + CO2 [RHEA:16557]

Pathway: quinolate metabolism (secondary metabolite metabolism) in Eptatretus burgeri.
